One subsystem of EMBL GEMs Acidovorax temperans KY4, a genome-scale metabolic model of Acidovorax temperans KY4: 7 reactions and 5 genes.
The model file names no subsystems; reactions are grouped by the subsystem or pathway that their identifiers have in BiGG, VMH, KEGG or MetaCyc, so a group may be only a fragment of its pathway.

1. 4 hydroxybenzoate NADPHoxygen oxidoreductase  3 hydroxylating, EC 1.14.13.33
   4-Hydroxybenzoate + H+ + NADPH + O2 -> H2O + NADP+ + 3,4-Dihydroxybenzoate  (cytosol)
   Genes: WP_044398833.1

2. Protocatechuate 3 4 dioxygenase, EC 1.13.11.3
   O2 + 3,4-Dihydroxybenzoate -> 2 H+ + Cis,cis-Butadiene-1,2,4-tricarboxylate  (cytosol)

3. MUCCY kt, EC 5.5.1.2
   H+ + Cis,cis-Butadiene-1,2,4-tricarboxylate -> 4-Carboxymuconolactone  (cytosol)

4. 4CMLCL kt, EC 4.1.1.44
   H+ + 4-Carboxymuconolactone -> CO2 + 5-Oxo-4,5-dihydrofuran-2-acetate  (cytosol)
   Genes: WP_044402028.1

5. 3-oxoadipate enol-lactone hydrolase, EC 3.1.1.24
   H2O + 5-Oxo-4,5-dihydrofuran-2-acetate -> H+ + 3-Oxoadipate  (cytosol)

6. 3-oxoadipate CoA-transferase, EC 2.8.3.6
   Succinyl-CoA + 3-Oxoadipate -> 3-Oxoadipyl-CoA + Succinate  (cytosol)
   Genes: WP_044401575.1 and WP_044401578.1

7. Dehydroshikimate dehydratase, EC 4.2.1.118
   3-Dehydroshikimate -> H2O + 3,4-Dihydroxybenzoate  (cytosol)
   Genes: WP_044400853.1

Subsystem: Aromatic Compounds Degradation, B Ketoadipate pathway